A KEGG organism pathway
Organism: Nonlabens dokdonensis (Prokaryotes > Bacteria > Bacteroidota > Nonlabens)
The steps and any description are KEGG's general ones. This genome's genes are matched to them by orthology.

[Reaction sequence 1 (genes listed for only part of it)]
Step 1: L-Tryptophan => L-Formylkynurenine. L-Tryptophan + Oxygen <=> L-Formylkynurenine (R00678, EC 1.13.11.11). Catalysed by tryptophan 2,3-dioxygenase: DDD_0908, DDD_0244.
Step 2: L-Formylkynurenine => L-Kynurenine. Reaction R01959. No gene is listed for this step.
Step 3: L-Kynurenine => 3-Hydroxy-L-kynurenine. L-Kynurenine + Oxygen + NADPH + H+ <=> 3-Hydroxy-L-kynurenine + NADP+ + H2O (R01960, EC 1.14.13.9). Catalysed by kynurenine 3-monooxygenase: DDD_1882.
Step 4: 3-Hydroxy-L-kynurenine => 3-Hydroxyanthranilate. 3-Hydroxy-L-kynurenine + H2O <=> 3-Hydroxyanthranilate + L-Alanine (R02668, EC 3.7.1.3). Catalysed by kynureninase: DDD_1885.
Step 5: 3-Hydroxyanthranilate => 2-Amino-3-carboxymuconate semialdehyde. 3-Hydroxyanthranilate + Oxygen <=> 2-Amino-3-carboxymuconate semialdehyde (R02665, EC 1.13.11.6). Catalysed by 3-hydroxyanthranilate 3,4-dioxygenase: DDD_1705.
Step 6: 2-Amino-3-carboxymuconate semialdehyde => 2-Aminomuconate semialdehyde. 2-Amino-3-carboxymuconate semialdehyde <=> 2-Aminomuconate semialdehyde + CO2 (R04323, EC 4.1.1.45). Catalysed by aminocarboxymuconate-semialdehyde decarboxylase: DDD_2058.
Step 7: 2-Aminomuconate semialdehyde => 2-Aminomuconate. 2-Aminomuconate semialdehyde + NAD+ + H2O <=> 2-Aminomuconate + H+ + NADH (R03889, EC 1.2.1.32). Catalysed by aminomuconate-semialdehyde/2-hydroxymuconate-6-semialdehyde dehydrogenase: DDD_2048.

[Further reactions]
3-Hydroxyanthranilate => Cinnavalininate. 2 3-Hydroxyanthranilate + 4 Oxygen <=> Cinnavalininate + 2 Superoxide + 2 Hydrogen peroxide + 2 H+ (R02670, EC 1.11.1.21). Catalysed by catalase-peroxidase: cpeB (DDD_3032).
Indole-3-acetaldehyde => Indole-3-acetate. Indole-3-acetaldehyde + NAD+ + H2O <=> Indole-3-acetate + NADH + H+ (R02678, EC 1.2.1.3). Catalysed by aldehyde dehydrogenase (NAD+): DDD_2916.
(Indol-3-yl)acetamide => Indole-3-acetate. (Indol-3-yl)acetamide + H2O <=> Indole-3-acetate + Ammonia (R03096, EC 3.5.1.4). Catalysed by amidase: gatA (DDD_2253).
3-Indoleacetonitrile => Indole-3-acetate. 3-Indoleacetonitrile + 2 H2O <=> Indole-3-acetate + Ammonia (R03093, EC 3.5.5.1). Catalysed by nitrilase: DDD_1992.
L-Formylkynurenine => Formylanthranilate. L-Formylkynurenine + H2O <=> Formylanthranilate + L-Alanine (R03936, EC 3.7.1.3). Catalysed by kynureninase: DDD_1885.
L-Kynurenine => Anthranilate. L-Kynurenine + H2O <=> Anthranilate + L-Alanine (R00987, EC 3.7.1.3). Catalysed by kynureninase: DDD_1885.
2-Oxoadipate => Glutaryl-CoA. 2-Oxoadipate + CoA + NAD+ <=> Glutaryl-CoA + CO2 + NADH + H+ (R01933, EC 1.2.1.-). Catalysed by dihydrolipoyl dehydrogenase: lpdA2 (DDD_2157), lpd (DDD_3568); 2-oxoglutarate dehydrogenase E2 component (dihydrolipoamide succinyltransferase): bfmBB (DDD_0453), sucB (DDD_1716), pdhC (DDD_2198).
Glutaryl-CoA => Crotonoyl-CoA. Glutaryl-CoA + Electron-transferring flavoprotein <=> Crotonoyl-CoA + Reduced electron-transferring flavoprotein + CO2 (R02488, EC 1.3.8.6). Catalysed by glutaryl-CoA dehydrogenase: DDD_0893.
Acetoacetyl-CoA => Acetyl-CoA. 2 Acetyl-CoA <=> CoA + Acetoacetyl-CoA (R00238, EC 2.3.1.9). Catalysed by acetyl-CoA C-acetyltransferase: atoB (DDD_2603).
2-Aminomuconate => gamma-Oxalocrotonate. 2-Aminomuconate + H2O <=> gamma-Oxalocrotonate + Ammonia (R03887, EC 3.5.99.5). Catalysed by 2-aminomuconate deaminase: DDD_1880.
5-Hydroxyindoleacetaldehyde => 5-Hydroxyindoleacetate. 5-Hydroxyindoleacetaldehyde + NAD+ + H2O <=> 5-Hydroxyindoleacetate + H+ + NADH (R04903, EC 1.2.1.3). Catalysed by aldehyde dehydrogenase (NAD+): DDD_2916.

The pathway described above: Tryptophan metabolism - Nonlabens dokdonensis
KEGG pathway ndo00380
Class: Metabolism > Amino acid metabolism
